AMP biosynthesis via salvage pathway in Streptomonospora alba

Class: Purine metabolism. Proteins placed by automatic annotation (unreviewed entries).

Sub-pathway: AMP from ADP
Step 1 of 1: adenylate kinase (EC 2.7.4.3). Genes: adk (LP52_16975, A0A0C2JFX2)
  AMP + ATP = 2 ADP [RHEA:12973]

Sub-pathway: AMP from adenine
Step 1 of 1: adenine phosphoribosyltransferase (EC 2.4.2.7). Genes: apt (LP52_19375, A0A0C2JES0)
  AMP + diphosphate = 5-phospho-alpha-D-ribose 1-diphosphate + adenine [RHEA:16609]
